Organism: Corynebacterium matruchotii ATCC 14266. Proteins placed by automatic annotation (unreviewed entries).

Sub-pathway: FAD from FMN
Step 1 of 1: FAD synthase (EC 2.7.7.2); riboflavin kinase (EC 2.7.1.26). Genes: ribF (HMPREF0299_6653, E0DFK9)
  FMN + ATP + H(+) = FAD + diphosphate [RHEA:17237]
  riboflavin + ATP = FMN + ADP + H(+) [RHEA:14357]

Pathway: FAD biosynthesis (cofactor biosynthesis) in Corynebacterium matruchotii ATCC 14266.
